Molybdopterin biosynthesis in Brevibacterium rongguiense

Class: Cofactor biosynthesis. Proteins placed by automatic annotation (unreviewed entries).

Member: molybdopterin molybdotransferase (EC 2.10.1.1). Genes: GSY69_04670 (A0A6N9H5Z3), GSY69_06945 (A0A6N9H804)
  adenylyl-molybdopterin + molybdate = Mo-molybdopterin + AMP + H(+) [RHEA:35047]
Member: GTP 3',8-cyclase (EC 4.1.99.22). Genes: moaA (GSY69_06985, A0A6N9H6P9)
  GTP + AH2 + S-adenosyl-L-methionine = (8S)-3',8-cyclo-7,8-dihydroguanosine 5'-triphosphate + 5'-deoxyadenosine + L-methionine + A + H(+) [RHEA:49576]
Member: cyclic pyranopterin monophosphate synthase (EC 4.6.1.17). Genes: moaC (GSY69_06950, A0A6N9H6Y4)
  (8S)-3',8-cyclo-7,8-dihydroguanosine 5'-triphosphate = cyclic pyranopterin phosphate + diphosphate [RHEA:49580]
